Organism: Pseudomonas jinjuensis. Proteins placed by automatic annotation (unreviewed entries).

Sub-pathway: (R)-pantoate from 3-methyl-2-oxobutanoate
Step 1 of 2: 3-methyl-2-oxobutanoate hydroxymethyltransferase (EC 2.1.2.11). Genes: panB (SAMN05216193_107273, A0A1H0GP44)
  (6R)-5,10-methylene-5,6,7,8-tetrahydrofolate + 3-methyl-2-oxobutanoate + H2O = 2-dehydropantoate + (6S)-5,6,7,8-tetrahydrofolate [RHEA:11824]
Step 2 of 2: 2-dehydropantoate 2-reductase (EC 1.1.1.169). Genes: SAMN05216193_10588 (A0A1H0E9D9), SAMN05216193_11969 (A0A1H0P274)
  (R)-pantoate + NADP(+) = 2-dehydropantoate + NADPH + H(+) [RHEA:16233]

Sub-pathway: beta-alanine from L-aspartate
Step 1 of 1: aspartate 1-decarboxylase (EC 4.1.1.11). Genes: panD (SAMN05216193_107271, A0A1H0GNK0)
  L-aspartate + H(+) = beta-alanine + CO2 [RHEA:19497]

Sub-pathway: (R)-pantothenate from (R)-pantoate and beta-alanine
Step 1 of 1: pantoate--beta-alanine ligase (AMP-forming) (EC 6.3.2.1). Genes: panC (SAMN05216193_107272, A0A1H0GP02)
  (R)-pantoate + beta-alanine + ATP = (R)-pantothenate + AMP + diphosphate + H(+) [RHEA:10912]

Pathway: (R)-pantothenate biosynthesis (cofactor biosynthesis) in Pseudomonas jinjuensis.
